Dimethylallyl diphosphate biosynthesis in Kushneria konosiri

Class: Isoprenoid biosynthesis. Proteins placed by automatic annotation (unreviewed entries).

Sub-pathway: dimethylallyl diphosphate from (2E)-4-hydroxy-3-methylbutenyl diphosphate
Step 1 of 1: 4-hydroxy-3-methylbut-2-enyl diphosphate reductase (EC 1.17.7.4). Genes: ispH (B9G99_09585, A0A2Z2H6Q4)
  isopentenyl diphosphate + 2 oxidized [2Fe-2S]-[ferredoxin] + H2O = (2E)-4-hydroxy-3-methylbut-2-enyl diphosphate + 2 reduced [2Fe-2S]-[ferredoxin] + 2 H(+) [RHEA:24488]
  dimethylallyl diphosphate + 2 oxidized [2Fe-2S]-[ferredoxin] + H2O = (2E)-4-hydroxy-3-methylbut-2-enyl diphosphate + 2 reduced [2Fe-2S]-[ferredoxin] + 2 H(+) [RHEA:24825]
